IMP biosynthesis via de novo pathway in Parafrankia colletiae

Class: Purine metabolism. Proteins placed by automatic annotation (unreviewed entries).

Sub-pathway: 5-amino-1-(5-phospho-D-ribosyl)imidazole from N(2)-formyl-N(1)-(5-phospho-D-ribosyl)glycinamide
Step 1 of 2: phosphoribosylformylglycinamidine synthase (EC 6.3.5.3). Genes: purL (CC117_08210, A0A1S1Q6W4)
  N(2)-formyl-N(1)-(5-phospho-beta-D-ribosyl)glycinamide + L-glutamine + ATP + H2O = 2-formamido-N(1)-(5-O-phospho-beta-D-ribosyl)acetamidine + L-glutamate + ADP + phosphate + H(+) [RHEA:17129]
Step 1 of 2: phosphoribosylformylglycinamidine synthase (EC 6.3.5.3); glutaminase (EC 3.5.1.2). Genes: purQ (CC117_08200, A0A1S1QAT6)
  N(2)-formyl-N(1)-(5-phospho-beta-D-ribosyl)glycinamide + L-glutamine + ATP + H2O = 2-formamido-N(1)-(5-O-phospho-beta-D-ribosyl)acetamidine + L-glutamate + ADP + phosphate + H(+) [RHEA:17129]
  L-glutamine + H2O = L-glutamate + NH4(+) [RHEA:15889]
Step 2 of 2: phosphoribosylformylglycinamidine cyclo-ligase (EC 6.3.3.1). Genes: purM (CC117_27945, A0A1S1Q7T1)
  2-formamido-N(1)-(5-O-phospho-beta-D-ribosyl)acetamidine + ATP = 5-amino-1-(5-phospho-beta-D-ribosyl)imidazole + ADP + phosphate + H(+) [RHEA:23032]

Sub-pathway: 5-amino-1-(5-phospho-D-ribosyl)imidazole-4-carboxylate from 5-amino-1-(5-phospho-D-ribosyl)imidazole (N5-CAIR route)
Step 2 of 2: 5-(carboxyamino)imidazole ribonucleotide mutase (EC 5.4.99.18). Genes: purE (CC117_07970, A0A1S1QAP8)
  5-carboxyamino-1-(5-phospho-D-ribosyl)imidazole + H(+) = 5-amino-1-(5-phospho-D-ribosyl)imidazole-4-carboxylate [RHEA:13193]

Sub-pathway: 5-amino-1-(5-phospho-D-ribosyl)imidazole-4-carboxamide from 5-amino-1-(5-phospho-D-ribosyl)imidazole-4-carboxylate
Step 1 of 2: phosphoribosylaminoimidazolesuccinocarboxamide synthase (EC 6.3.2.6). Genes: purC (CC117_07980, A0A1S1Q6S2)
  5-amino-1-(5-phospho-D-ribosyl)imidazole-4-carboxylate + L-aspartate + ATP = (2S)-2-[5-amino-1-(5-phospho-beta-D-ribosyl)imidazole-4-carboxamido]succinate + ADP + phosphate + 2 H(+) [RHEA:22628]
Step 2 of 2: adenylosuccinate lyase (EC 4.3.2.2). Genes: CC117_07975 (A0A1S1Q7X1)
  N(6)-(1,2-dicarboxyethyl)-AMP = fumarate + AMP [RHEA:16853]
  (2S)-2-[5-amino-1-(5-phospho-beta-D-ribosyl)imidazole-4-carboxamido]succinate = 5-amino-1-(5-phospho-beta-D-ribosyl)imidazole-4-carboxamide + fumarate [RHEA:23920]

Sub-pathway: IMP from 5-formamido-1-(5-phospho-D-ribosyl)imidazole-4-carboxamide
Step 1 of 1: IMP cyclohydrolase (EC 3.5.4.10); phosphoribosylaminoimidazolecarboxamide formyltransferase (EC 2.1.2.3). Genes: purH (CC117_04155, A0A1S1QZP9)
  IMP + H2O = 5-formamido-1-(5-phospho-D-ribosyl)imidazole-4-carboxamide [RHEA:18445]
  (6R)-10-formyltetrahydrofolate + 5-amino-1-(5-phospho-beta-D-ribosyl)imidazole-4-carboxamide = 5-formamido-1-(5-phospho-D-ribosyl)imidazole-4-carboxamide + (6S)-5,6,7,8-tetrahydrofolate [RHEA:22192]

Sub-pathway: N(1)-(5-phospho-D-ribosyl)glycinamide from 5-phospho-alpha-D-ribose 1-diphosphate
Step 1 of 2: amidophosphoribosyltransferase (EC 2.4.2.14). Genes: purF (CC117_27940, A0A1S1Q8S7)
  5-phospho-beta-D-ribosylamine + L-glutamate + diphosphate = 5-phospho-alpha-D-ribose 1-diphosphate + L-glutamine + H2O [RHEA:14905]
Step 2 of 2: phosphoribosylamine--glycine ligase (EC 6.3.4.13). Genes: purD (CC117_07965, A0A1S1Q320)
  5-phospho-beta-D-ribosylamine + glycine + ATP = N(1)-(5-phospho-beta-D-ribosyl)glycinamide + ADP + phosphate + H(+) [RHEA:17453]
